A KEGG organism pathway
Organism: Sinorhizobium terangae (Prokaryotes > Bacteria > Alphaproteobacteria > Sinorhizobium)
The steps and any description are KEGG's general ones. This genome's genes are matched to them by orthology.

Reaction sequence 1:
Step 1: Pyruvate => (S)-2-Acetolactate. (S)-2-Acetolactate + CO2 <=> 2 Pyruvate (R00226, EC 2.2.1.6). Catalysed by acetolactate synthase I/II/III large subunit: QA637_00965, QA637_10595, QA637_11080, QA637_21990; acetolactate synthase I/III small subunit: ilvN (QA637_10590).
Step 2: (S)-2-Acetolactate <=> 3-Hydroxy-3-methyl-2-oxobutanoic acid (R05071, EC 1.1.1.86). Catalysed by ketol-acid reductoisomerase: ilvC (QA637_10320).
Step 3: 3-Hydroxy-3-methyl-2-oxobutanoic acid <=> (R)-2,3-Dihydroxy-3-methylbutanoate. (R)-2,3-Dihydroxy-3-methylbutanoate + NADP+ <=> 3-Hydroxy-3-methyl-2-oxobutanoic acid + NADPH + H+ (R04440, EC 1.1.1.86). Catalysed by ketol-acid reductoisomerase: ilvC.
Alternative to steps 2-3: (S)-2-Acetolactate => (R)-2,3-Dihydroxy-3-methylbutanoate. (R)-2,3-Dihydroxy-3-methylbutanoate + NADP+ <=> (S)-2-Acetolactate + NADPH + H+ (R04439, EC 1.1.1.86). Catalysed by ketol-acid reductoisomerase: ilvC.
Step 4: (R)-2,3-Dihydroxy-3-methylbutanoate => 3-Methyl-2-oxobutanoic acid. (R)-2,3-Dihydroxy-3-methylbutanoate <=> 3-Methyl-2-oxobutanoic acid + H2O (R04441, EC 4.2.1.9). Catalysed by dihydroxy-acid dehydratase: ilvD (QA637_14340).
Step 5: 3-Methyl-2-oxobutanoic acid => L-Valine. L-Valine + 2-Oxoglutarate <=> 3-Methyl-2-oxobutanoic acid + L-Glutamate (R01214, EC 2.6.1.42). Catalysed by branched-chain amino acid aminotransferase: QA637_03035, QA637_11680.
Step 6: New starting compound: 2-Oxobutanoate => (S)-2-Aceto-2-hydroxybutanoate. Pyruvate + 2-Oxobutanoate <=> (S)-2-Aceto-2-hydroxybutanoate + CO2 (R08648, EC 2.2.1.6). Catalysed by acetolactate synthase I/II/III large subunit: QA637_00965, QA637_10595, QA637_11080, QA637_21990; acetolactate synthase I/III small subunit: ilvN.
Step 7: (S)-2-Aceto-2-hydroxybutanoate <=> (R)-3-Hydroxy-3-methyl-2-oxopentanoate (R05069, EC 1.1.1.86). Catalysed by ketol-acid reductoisomerase: ilvC.
Step 8: (R)-3-Hydroxy-3-methyl-2-oxopentanoate <=> (R)-2,3-Dihydroxy-3-methylpentanoate. (R)-2,3-Dihydroxy-3-methylpentanoate + NADP+ <=> (R)-3-Hydroxy-3-methyl-2-oxopentanoate + NADPH + H+ (R05068, EC 1.1.1.86). Catalysed by ketol-acid reductoisomerase: ilvC.
Step 9: (R)-2,3-Dihydroxy-3-methylpentanoate => (S)-3-Methyl-2-oxopentanoic acid. (R)-2,3-Dihydroxy-3-methylpentanoate <=> (S)-3-Methyl-2-oxopentanoic acid + H2O (R05070, EC 4.2.1.9). Catalysed by dihydroxy-acid dehydratase: ilvD.
Step 10: (S)-3-Methyl-2-oxopentanoic acid => L-Isoleucine. L-Isoleucine + 2-Oxoglutarate <=> (S)-3-Methyl-2-oxopentanoic acid + L-Glutamate (R02199, EC 2.6.1.42). Catalysed by branched-chain amino acid aminotransferase: QA637_03035, QA637_11680.

Reaction sequence 2:
Step 1: 3-Methyl-2-oxobutanoic acid + Acetyl-CoA => alpha-Isopropylmalate. alpha-Isopropylmalate + CoA <=> Acetyl-CoA + 3-Methyl-2-oxobutanoic acid + H2O (R01213, EC 2.3.3.13). Catalysed by 2-isopropylmalate synthase: cimA (QA637_03730), leuA (QA637_11915).
Step 2: alpha-Isopropylmalate <=> (2R,3S)-3-Isopropylmalate. alpha-Isopropylmalate <=> 2-Isopropylmaleate + H2O (R03968, EC 4.2.1.33). Catalysed by 3-isopropylmalate/(R)-2-methylmalate dehydratase large subunit: leuC (QA637_16020); 3-isopropylmalate/(R)-2-methylmalate dehydratase small subunit: leuD (QA637_15940). Then: (2R,3S)-3-Isopropylmalate <=> 2-Isopropylmaleate + H2O (R04001, EC 4.2.1.33). Catalysed by 3-isopropylmalate/(R)-2-methylmalate dehydratase large subunit: leuC; 3-isopropylmalate/(R)-2-methylmalate dehydratase small subunit: leuD.
Step 3: (2R,3S)-3-Isopropylmalate => 4-Methyl-2-oxopentanoate. (2R,3S)-3-Isopropylmalate + NAD+ <=> (2S)-2-Isopropyl-3-oxosuccinate + NADH + H+ (R04426, EC 1.1.1.85). Catalysed by 3-isopropylmalate dehydrogenase: leuB (QA637_16550). Then: 4-Methyl-2-oxopentanoate + CO2 <=> (2S)-2-Isopropyl-3-oxosuccinate (R01652). Non-enzymatic.

Reaction sequence 3 (genes listed for only part of it):
Step 1: Pyruvate => (R)-2-Methylmalate. Reaction R07399. No gene is listed for this step.
Step 2: (R)-2-Methylmalate => 2-Methylmaleate. (R)-2-Methylmalate <=> 2-Methylmaleate + H2O (R03896, EC 4.2.1.35). Catalysed by 3-isopropylmalate/(R)-2-methylmalate dehydratase large subunit: leuC; 3-isopropylmalate/(R)-2-methylmalate dehydratase small subunit: leuD.
Step 3: 2-Methylmaleate => D-erythro-3-Methylmalate. 2-Methylmaleate + H2O <=> D-erythro-3-Methylmalate (R03898, EC 4.2.1.35). Catalysed by 3-isopropylmalate/(R)-2-methylmalate dehydratase large subunit: leuC; 3-isopropylmalate/(R)-2-methylmalate dehydratase small subunit: leuD.
Step 4: D-erythro-3-Methylmalate => 2-Oxobutanoate. 2-Oxobutanoate + CO2 + NADH + H+ <=> D-erythro-3-Methylmalate + NAD+ (R00994, EC 1.1.1.85). Catalysed by 3-isopropylmalate dehydrogenase: leuB.

Further reactions:
L-Threonine => 2-Oxobutanoate. L-Threonine <=> 2-Oxobutanoate + Ammonia (R00996, EC 4.3.1.19). Catalysed by threonine dehydratase: ilvA (QA637_06445), eutB (QA637_24545), QA637_25560.
L-Leucine <=> 4-Methyl-2-oxopentanoate. L-Leucine + 2-Oxoglutarate <=> 4-Methyl-2-oxopentanoate + L-Glutamate (R01090, EC 2.6.1.42). Catalysed by branched-chain amino acid aminotransferase: QA637_03035, QA637_11680.

Name of this pathway: Valine, leucine and isoleucine biosynthesis - Sinorhizobium terangae
KEGG pathway steg00290
Class: Metabolism > Amino acid metabolism

Modules complete in this genome:
Valine/isoleucine biosynthesis, pyruvate => valine / 2-oxobutanoate => isoleucine (M00019)
Isoleucine biosynthesis, threonine => 2-oxobutanoate => isoleucine (M00570)
Leucine biosynthesis, 2-oxoisovalerate => 2-oxoisocaproate (M00432)
